# Cell cycle organisation > DNA replication > preinitiation > MCM replicative DNA helicase complex > associated component ETG1

Organism: Amborella trichopoda
Source: MapMan bin assignment (PLAZA 5.0)

Genes assigned to this bin (1):
- ATR0681G084

Identifier: 13.2.1.2.7
Parent bin: Cell cycle organisation > DNA replication > preinitiation > MCM replicative DNA helicase complex
